Purine salvage in Rhodocytophaga rosea 172606-1

Genome GCF_010119975.1 (Bacteroidota); 2 of 5 orthologous groups present.

- XapA, Purine nucleoside phosphorylase (COG0005; EC 2.4.2.1): GXP67_RS13655 (WP_162443625.1, 271 aa)
- HptA, Hypoxanthine-guanine phosphoribosyltransferase (COG0634; EC 2.4.2.8): GXP67_RS26920 (WP_162445993.1, 186 aa)
Not found in this genome: DeoD (COG0813), Apt (COG0503), Hpt1 (COG2236)
